Organism: Rhynchosporium graminicola. Proteins placed by automatic annotation (unreviewed entries).

Other members. Genes: RCO7_07824 (A0A1E1K596), RCO7_10201 (A0A1E1K833), RCO7_02750 (A0A1E1KT31), RCO7_11452 (A0A1E1KUQ5), RCO7_07262 (A0A1E1L9U1), RCO7_10289 (A0A1E1LAY8), RCO7_03744 (A0A1E1LGP3), RCO7_03177 (A0A1E1LJP8)

Pathway: xylan degradation (glycan degradation) in Rhynchosporium graminicola.
